Lysine metabolism in Pacificibacter marinus DSM 25228
Subsystem of EMBL GEMs Pacificibacter marinus DSM 25228, a genome-scale metabolic model of Pacificibacter marinus DSM 25228. It holds 16 reactions and 7 genes.
The model file names no subsystems; reactions are grouped by the subsystem or pathway that their identifiers have in BiGG, VMH, KEGG or MetaCyc, so a group may be only a fragment of its pathway.

reaction | equation | compartment | EC | gene rule | PMID
LYSMO: Lysine oxygenase | L-Lysine + O2 => CO2 + H+ + H2O + 5-Aminopentanamide | cytosol | 1.13.12.2 | - | -
APENTAMAH | H2O + 5-Aminopentanamide => 5-Aminopentanoate + Ammonia | cytosol | 3.5.1.30 | - | -
APTNAT: 5-aminopentanoate:2-oxoglutarate aminotransferase | 2-Oxoglutarate + 5-Aminopentanoate <=> L-Glutamate + 5-Oxopentanoate | cytosol | 2.6.1.48 | - | -
AATA: 2 aminoadipate transaminase | L-Glutamate + 2 Oxoadipate <=> 2-Oxoglutarate + L 2 Aminoadipate | cytosol | 2.6.1.39 | - | -
DLYSOXGAT: D Lysine2 oxoglutarate aminotransferase | 2-Oxoglutarate + D-Lysine <=> D-Glutamate + 6-Amino-2-oxohexanoate | cytosol | - | - | -
AOXHEXCYCL: PPD2CSPp spontaneous cyclization reaction | 6-Amino-2-oxohexanoate <=> H2O + Delta1-Piperideine-2-carboxylate | cytosol | - | - | -
1PPDCRc: L PipecolateNADP 2 oxidoreductase | H+ + NADPH + Delta1-Piperideine-2-carboxylate => NADP+ + L-Pipecolate | cytosol | 1.5.1.21 | WP_085847770.1 | -
LPCOXc: L Pipecolateoxygen 1 6 oxidoreductase | O2 + L-Pipecolate => H+ + Hydrogen peroxide + 2,3,4,5-Tetrahydropyridine-2-carboxylate | cytosol | 1.5.3.7 | - | -
AADSACYCL: AAPSAS | H+ + H2O + 2,3,4,5-Tetrahydropyridine-2-carboxylate <=> L 2 Aminoadipate 6 semialdehyde | cytosol | 1.2.1.31, 1.4.1.18 | - | -
AASAD3: L-aminoadipate-semialdehyde dehydrogenase (NADH) | H2O + NAD+ + L 2 Aminoadipate 6 semialdehyde => 2 H+ + NADH + L 2 Aminoadipate | cytosol | 1.2.1.31 | - | -
OXPTNDH: Glutarate-semialdehyde:NAD+ oxidoreductase | H2O + NAD+ + 5-Oxopentanoate => 2 H+ + NADH + Glutarate | cytosol | 1.2.1.20 | WP_085849391.1 or WP_085849562.1 or WP_085850035.1 | -
GLCOAS: Glutaryl-CoA synthetase | ATP + CoA + Glutarate => ADP + Phosphate + Glutaryl-CoA | cytosol | 6.2.1.6 | WP_085848476.1 | -
GLUTCOADHc: Glutaryl-CoA dehydrogenase (citosol) | FAD + H+ + Glutaryl-CoA => Crotonoyl-CoA + CO2 + FADH2 | cytosol | 1.3.99.7 | - | -
LYSRC: Lysine racemase | L-Lysine <=> D-Lysine | cytosol | 5.1.1.9 | - | -
OXOADLR: 2 Oxoadipatelipoamde 2 oxidoreductase decarboxylating and acceptor succinylating | H+ + 2 Oxoadipate + Lipoamide => CO2 + S-Glutaryldihydrolipoamide | cytosol | 1.2.4.2 | WP_085848474.1 | -
GLCOASYNT: Glutaryl CoAdihydrolipoamide S succinyltransferase | CoA + S-Glutaryldihydrolipoamide => Dihydrolipoamide + Glutaryl-CoA | cytosol | 2.3.1.61 | WP_085848475.1 | -